Protein modification > cysteine disulfide formation
Capsicum annuum, MapMan bin assignment (PLAZA 5.0)

Identifier: 18.12
Parent bin: Protein modification
Child terms with annotated genes: Protein modification > cysteine disulfide formation > endoplasmic reticulum (17); Protein modification > cysteine disulfide formation > chloroplast (3); Protein modification > cysteine disulfide formation > mitochondrion (2); Protein modification > cysteine disulfide formation > apoplast (2)

Protein modification > cysteine disulfide formation > endoplasmic reticulum (17):
CAN.G1137.2, CAN.G1156.36, CAN.G1254.2, CAN.G1273.1, CAN.G1392.13, CAN.G199.2, CAN.G2.14, CAN.G222.144, CAN.G222.148, CAN.G309.11, CAN.G438.16, CAN.G585.1, CAN.G631.26, CAN.G643.20, CAN.G726.6, CAN.G780.1, CAN.G916.2

Protein modification > cysteine disulfide formation > chloroplast (3):
CAN.G311.15, CAN.G1041.19, CAN.G890.19

Protein modification > cysteine disulfide formation > mitochondrion (2):
CAN.G419.16 CAN.G689.10

Protein modification > cysteine disulfide formation > apoplast (2):
CAN.G1693.10, CAN.G359.7
